Selenocysteinyl-tRNA(Sec) biosynthesis in Tropicibacter naphthalenivorans

Class: Aminoacyl-tRNA biosynthesis. Proteins placed by automatic annotation (unreviewed entries).

Sub-pathway: L-seryl-tRNA(Sec) from L-serine and tRNA(Sec)
Step 1 of 1: serine--tRNA ligase (EC 6.1.1.11). Genes: serS (TRN7648_01065, A0A0P1G4B8)
  tRNA(Sec) + L-serine + ATP = L-seryl-tRNA(Sec) + AMP + diphosphate + H(+) [RHEA:42580]
  tRNA(Ser) + L-serine + ATP = L-seryl-tRNA(Ser) + AMP + diphosphate + H(+) [RHEA:12292]
